# RNA biosynthesis > RNA polymerase II-dependent transcription > transcription co-activation > TAF module shared with SAGA/TFIId complexes > component TAF6

Organism: Oryza sativa ssp. japonica
Source: MapMan bin assignment (PLAZA 5.0)

Genes assigned to this bin (1):
- LOC4324027 (transcription initiation factor TFIID subunit 6)

Identifier: 15.3.4.1.2
Parent bin: RNA biosynthesis > RNA polymerase II-dependent transcription > transcription co-activation > TAF module shared with SAGA/TFIId complexes
